Pathway: Carbon fixation pathways in prokaryotes - Pseudarthrobacter chlorophenolicus
KEGG pathway ach00720
Organism: Pseudarthrobacter chlorophenolicus (Prokaryotes > Bacteria > Actinomycetota > Pseudarthrobacter)
The steps and any description are KEGG's general ones. This genome's genes are matched to them by orthology.
Class: Metabolism > Energy metabolism

Carbon fixation is an important pathway for autotrophs living in various environments. Plants and cyanobacteria fix CO2 as organic compounds using solar energy mainly by the reductive pentose phosphate cycle (also called Calvin cycle, Calvin-Benson cycle, or Calvin-Benson-Bassham cycle). There are, at least, five additional carbon fixation pathways known to exist in autotrophic bacteria and archaea, which differ in reducing compounds, energy source, and oxygen sensitivity of enzymes. (i) The reductive citric acid cycle (Arnon-Buchanan cycle) is found in microaerophiles and anaerobes, such as green sulfur bacteria. In one complete turn of this cycle, four molecules of CO2 are fixed by the enzymes that are sensitive to oxygen, resulting in the production of one molecule of oxaloacetate, which is itself an intermediate of the cycle. (ii) The reductive acetyl-CoA pathway (Wood-Ljungdahl pathway) is found in strictly anaerobic bacteria and archaea (Proteobacteria, Planctomycetes, Spirochaetes, and Euryarchaeota), some of which are methane-forming. A bifunctional enzyme, carbon monoxide dehydrogenase/acetyl-CoA synthase, catalyzes the reactions from CO2 to CO and from CO2 to a methyl group, and then to generate acetyl-CoA. (iii) The 3-hydroxypropionate bicycle is found in some green non-sulphur bacteria of the family Chloroflexaceae. In one complete turn of this bicycle, three molecules of bicarbonate are converted into one molecule of pyruvate. In addition, this bicycle provides the secondary benefit of useful intermediates for biosynthesis: acetyl-CoA, glyoxylate, and succinyl-CoA. (iv) The hydroxypropionate-hydroxybutyrate cycle is found in aerobic Crenarchaeota, Acidianus, Metallosphaera, and Sulfolobales. Some of the intermediates and the carboxylation reactions are the same as in the 3-hydroxypropionate bicycle. One complete turn of this cycle generates two molecules of acetyl-CoA, one of which is reutilized in the the cycle and the other is removed for cell material biosynthesis. (v) The dicarboxylate-hydroxybutyrate cycle was named after its intermediates: succinate (a kind of dicarboxylate) and hydroxybutyrate. This cycle has been found only in Ignicoccus hospitals, a strictly anaerobic hyperthermophilic archaea. Recent genome study suggests that this cycle may exist in Desulfurococcales (to which Ignicoccus belongs) and Thermoproteales (a taxon close to the origin of archaea). The first half of the cycle, from acetyl-CoA to succinate-CoA, corresponds to the reductive citric acid cycle and the latter half of the cycle, from succinate-CoA to two molecules of acetyl-CoA, corresponds to the hydroxypropionate-hydroxybutyrate cycle.

Phosphate acetyltransferase-acetate kinase pathway, acetyl-CoA => acetate (module M00579, complete in this genome)
Step 1: Acetyl-CoA <=> Acetyl phosphate. Acetyl-CoA + Orthophosphate <=> CoA + Acetyl phosphate (R00230, EC 2.3.1.8). Catalysed by phosphate acetyltransferase: Achl_3046.
Step 2: Acetyl phosphate <=> Acetate. ATP + Acetate <=> ADP + Acetyl phosphate (R00315, EC 2.7.2.1). Catalysed by acetate kinase: Achl_3044.

Further reactions
- Succinate <=> Fumarate. Quinone + Succinate <=> Hydroquinone + Fumarate (R02164, EC 1.3.5.1). Catalysed by succinate dehydrogenase flavoprotein subunit: Achl_1202, Achl_4578; succinate dehydrogenase iron-sulfur subunit: Achl_1201; succinate dehydrogenase cytochrome b subunit: Achl_1204; succinate dehydrogenase membrane anchor subunit: Achl_1203.
- Fumarate <=> (S)-Malate. (S)-Malate <=> Fumarate + H2O (R01082, EC 4.2.1.2). Catalysed by fumarate hydratase, class II: Achl_1252.
- Acetoacetyl-CoA => Acetyl-CoA. 2 Acetyl-CoA <=> CoA + Acetoacetyl-CoA (R00238, EC 2.3.1.9). Catalysed by acetyl-CoA C-acetyltransferase: Achl_0646, Achl_1852, Achl_1891, Achl_2699.
- Pyruvate => Phosphoenolpyruvate. ATP + Pyruvate + H2O <=> AMP + Phosphoenolpyruvate + Orthophosphate (R00199, EC 2.7.9.2). Catalysed by pyruvate, water dikinase: Achl_0121, Achl_2080.
- Phosphoenolpyruvate => Oxaloacetate. Orthophosphate + Oxaloacetate <=> H2O + Phosphoenolpyruvate + CO2 (R00345, EC 4.1.1.31). Catalysed by phosphoenolpyruvate carboxylase: Achl_0742.
- Pyruvate => Oxaloacetate. ATP + Pyruvate + HCO3- <=> ADP + Orthophosphate + Oxaloacetate (R00344, EC 6.4.1.1). Catalysed by pyruvate carboxylase: Achl_1547.
- Succinate => Succinyl-CoA. ATP + Succinate + CoA <=> ADP + Orthophosphate + Succinyl-CoA (R00405, EC 6.2.1.5). Catalysed by succinyl-CoA synthetase alpha subunit: Achl_0933; succinyl-CoA synthetase beta subunit: Achl_0932.
- 2-Oxoglutarate => Isocitrate. Isocitrate + NADP+ <=> 2-Oxoglutarate + CO2 + NADPH + H+ (R00267, EC 1.1.1.42). Catalysed by isocitrate dehydrogenase: Achl_1170.
- Formate + Tetrahydrofolate => 10-Formyltetrahydrofolate. Tetrahydrofolate + Formate + ATP <=> ADP + Orthophosphate + 10-Formyltetrahydrofolate (R00943, EC 6.3.4.3). Catalysed by formate--tetrahydrofolate ligase: Achl_2610.
- 10-Formyltetrahydrofolate => 5,10-Methenyltetrahydrofolate. 5,10-Methenyltetrahydrofolate + H2O <=> 10-Formyltetrahydrofolate + H+ (R01655, EC 3.5.4.9). Catalysed by methylenetetrahydrofolate dehydrogenase (NADP+) / methenyltetrahydrofolate cyclohydrolase: Achl_1190, Achl_3465; methenyltetrahydrofolate cyclohydrolase: Achl_3464.
- 5,10-Methenyltetrahydrofolate => 5,10-Methylenetetrahydrofolate. 5,10-Methylenetetrahydrofolate + NADP+ <=> 5,10-Methenyltetrahydrofolate + NADPH (R01220, EC 1.5.1.5). Catalysed by methylenetetrahydrofolate dehydrogenase (NADP+) / methenyltetrahydrofolate cyclohydrolase: Achl_1190, Achl_3465.
- 5,10-Methylenetetrahydrofolate => 5-Methyltetrahydrofolate. 5-Methyltetrahydrofolate + NAD+ <=> 5,10-Methylenetetrahydrofolate + NADH + H+ (R07168, EC 1.5.1.54). Catalysed by methylenetetrahydrofolate reductase (NADH): Achl_2125.
- Acetate => Acetyl-CoA. ATP + Acetate + CoA <=> AMP + Diphosphate + Acetyl-CoA (R00235, EC 6.2.1.1). Catalysed by acetyl-CoA synthetase: Achl_3168.

Compounds on the reference map, across all species
CO2; Pyruvate; Acetyl-CoA; 2-Oxoglutarate; Acetate; Oxaloacetate; Succinate; Glyoxylate; Formate; Phosphoenolpyruvate; Malonyl-CoA; Succinyl-CoA; Propanoyl-CoA; Tetrahydrofolate; Fumarate; 5,10-Methylenetetrahydrofolate; (S)-Malate; Citrate; 3-Oxopropanoate; Acetyl phosphate; Succinate semialdehyde; 10-Formyltetrahydrofolate; CO; HCO3-; Isocitrate; Acetoacetyl-CoA; cis-Aconitate; 5-Methyltetrahydrofolate; 5,10-Methenyltetrahydrofolate; (3S)-Citryl-CoA; (S)-Methylmalonyl-CoA; Crotonoyl-CoA; Propenoyl-CoA; 4-Hydroxybutanoic acid; (3S)-Citramalyl-CoA; 3-Hydroxypropanoate; (S)-3-Hydroxybutanoyl-CoA; (R)-Methylmalonyl-CoA; L-Malyl-CoA; 3-Hydroxypropionyl-CoA; L-erythro-3-Methylmalyl-CoA; 2-Methylfumaryl-CoA; 4-Hydroxybutyryl-CoA; 3-Methylfumaryl-CoA

Modules complete in this genome
- Phosphate acetyltransferase-acetate kinase pathway, acetyl-CoA => acetate (M00579)

Related pathways
- Carbon fixation by Calvin cycle
